One subsystem of AGORA2 Lactobacillus fermentum F 6, a genome-scale metabolic model of Lactobacillus fermentum F 6, version 2.01: 18 reactions and 15 genes.
Reactions are grouped by the subsystem they have in other AGORA2 strains.

1. acetolactate synthase, EC 2.2.1.6
   proton + 2 Pyruvate -> (S)-2-Acetolactate + Carbon dioxide  (cytoplasm)
   Genes: WP_015639072.1

2. pyruvatethiamin diphosphate acetaldehydetransferase, EC 2.2.1.6
   proton + Pyruvate + Thiamine diphosphate -> Carbon dioxide + Hydroxy ethyl Thiamin diphosphate  (cytoplasm)
   Genes: LBFF_RS05690 or (LBFF_RS06325 and LBFF_RS06330) or WP_015639072.1

3. dihydroxy-acid dehydratase (2,3-dihydroxy-3-methylbutanoate), EC 4.2.1.9
   (R)-2,3-Dihydroxy-3-methylbutanoate -> 3-methyl-2-oxobutanoate + Water  (cytoplasm)
   Genes: 767453.3.1058.peg

4. 3-methyl-2-oxobutanoate synthase, EC 2.3.3.13, 4.1.3.12
   3-Carboxy-3-hydroxy-4-methylpentanoate + Coenzyme A + proton <-> 3-methyl-2-oxobutanoate + Acetyl-CoA + Water  (cytoplasm)
   Genes: 767453.3.702.peg

5. Valine Transaminase, EC 2.6.1.42, 2.6.1.6
   2-Oxoglutarate + L-valine <-> 3-methyl-2-oxobutanoate + L-glutamate  (cytoplasm)
   Genes: 767453.3.373_18.peg or 767453.3.991_18.peg

6. Isoleucine Transaminase, EC 2.6.1.42
   2-Oxoglutarate + L-isoleucine <-> 3-methyl-2-oxopentanoate + L-glutamate  (cytoplasm)
   Genes: 767453.3.373_18.peg or 767453.3.991_18.peg

7. 2-oxoisovalerate dehydrogenase (acylating; 3-methyl-2-oxopentanoate), EC 1.2.1.25
   3-methyl-2-oxopentanoate + Coenzyme A + Nicotinamide adenine dinucleotide -> 2-methylbutanoyl-CoA(4-) + Carbon dioxide + Nicotinamide adenine dinucleotide - reduced  (cytoplasm)

8. Leucine Transaminase, EC 2.6.1.42, 2.6.1.6, 2.6.1.67
   2-Oxoglutarate + L-leucine <-> 4-methyl-2-oxopentanoate + L-glutamate  (cytoplasm)
   Genes: 767453.3.373_18.peg or 767453.3.991_18.peg

9. 2-oxoisovalerate dehydrogenase (acylating; 4-methyl-2-oxopentaoate), EC 1.2.1.25
   4-methyl-2-oxopentanoate + Coenzyme A + Nicotinamide adenine dinucleotide <-> Carbon dioxide + Isovaleryl-CoA + Nicotinamide adenine dinucleotide - reduced  (cytoplasm)

10. Dihydroxy-acid dehydratase (2,3-dihydroxy-3-methylpentanoate), EC 4.2.1.9
   (R)-2,3-Dihydroxy-3-methylpentanoate -> 3-methyl-2-oxopentanoate + Water  (cytoplasm)
   Genes: 767453.3.1058.peg

11. 3 hydroxyisobutyrate dehydrogenase, EC 1.1.1.31
   3-hydroxy-2-methylpropanoate + Nicotinamide adenine dinucleotide -> 2-methyl-3-oxopropanoate + proton + Nicotinamide adenine dinucleotide - reduced  (cytoplasm)
   Genes: WP_015639536.1 or LBFF_RS05525 or WP_015639536.1

12. (2R,3S)-3-methylmalate:NAD+ oxidoreductase
   D-erythro-3-Methylmalate + Nicotinamide adenine dinucleotide -> 2-Oxobutanoate + Carbon dioxide + Nicotinamide adenine dinucleotide - reduced  (cytoplasm)
   Genes: 767453.3.1053.peg or 767453.3.703.peg

13. 3-isopropylmalate dehydrogenase (EC 1.1.1.85)
   3-Carboxy-2-hydroxy-4-methylpentanoate + Nicotinamide adenine dinucleotide <-> 3-Carboxy-4-methyl-2-oxopentanoate + proton + Nicotinamide adenine dinucleotide - reduced  (cytoplasm)
   Genes: 767453.3.1053.peg or 767453.3.703.peg

14. 2-Oxo-4-methyl-3-carboxypentanoate decarboxylation, EC 1.1.1.85
   3-Carboxy-4-methyl-2-oxopentanoate + proton -> 4-methyl-2-oxopentanoate + Carbon dioxide  (cytoplasm)

15. 3-isopropylmalate dehydratase, EC 4.2.1.33
   3-Carboxy-2-hydroxy-4-methylpentanoate <-> 2-Isopropylmaleate + Water  (cytoplasm)
   Genes: 767453.3.1051_16.peg or 767453.3.1052_15.peg

16. 2-isopropylmalate hydratase, EC 4.2.1.33
   2-Isopropylmaleate + Water <-> 3-Carboxy-3-hydroxy-4-methylpentanoate  (cytoplasm)
   Genes: 767453.3.1051_16.peg or 767453.3.1052_15.peg

17. Lipoamide synthase, EC 1.2.4.1
   S-Acetyldihydrolipoamide + Thiamine diphosphate -> Hydroxy ethyl Thiamin diphosphate + lipoamide  (cytoplasm)
   Genes: LBFF_RS06330 and LBFF_RS06325

18. 2-Methylacetyl-CoA thiolase, EC 2.3.1.16
   2-methylacetoacetyl-CoA(4-) + Coenzyme A -> Acetyl-CoA + Propanoyl-CoA  (cytoplasm)
   Genes: LBFF_RS05485

Subsystem: Valine, leucine, and isoleucine metabolism